Pathway: Naphthalene degradation - Mycobacterium leprae TN
KEGG pathway mle00626
Organism: Mycobacterium leprae TN (Prokaryotes > Bacteria > Actinomycetota > Mycobacterium)
Genes are placed on KEGG's reference pathway by orthology. The organism may not use every step.
Only part of this genome's gene assignments is listed here.
Class: Metabolism > Xenobiotics biodegradation and metabolism

[Reactions]
  1-Hydroxymethylnaphthalene => 1-Naphthaldehyde. 1-Hydroxymethylnaphthalene + NAD+ <=> 1-Naphthaldehyde + NADH + H+ (R06917, EC 1.1.1.1). Catalysed by alcohol dehydrogenase, propanol-preferring: ML2053.
  (2-Naphthyl)methanol => 2-Naphthaldehyde. (2-Naphthyl)methanol + NAD+ <=> 2-Naphthaldehyde + NADH + H+ (R06927, EC 1.1.1.1). Catalysed by alcohol dehydrogenase, propanol-preferring: ML2053.
